L-histidine biosynthesis in Rhodoferax ferrireducens T118

Class: Amino-acid biosynthesis. Proteins placed by automatic annotation (unreviewed entries).

Sub-pathway: L-histidine from 5-phospho-alpha-D-ribose 1-diphosphate
Step 5 of 9: imidazole glycerol-phosphate synthase (EC 4.3.2.10); glutaminase (EC 3.5.1.2). Genes: hisH (Rfer_2949, Q21U93)
  5-[(5-phospho-1-deoxy-D-ribulos-1-ylimino)methylamino]-1-(5-phospho-beta-D-ribosyl)imidazole-4-carboxamide + L-glutamine = D-erythro-1-(imidazol-4-yl)glycerol 3-phosphate + 5-amino-1-(5-phospho-beta-D-ribosyl)imidazole-4-carboxamide + L-glutamate + H(+) [RHEA:24793]
  L-glutamine + H2O = L-glutamate + NH4(+) [RHEA:15889]
Step 7 of 9: histidinol-phosphate transaminase (EC 2.6.1.9). Genes: hisC (Rfer_2947, Q21U95), hisC (Rfer_1408, Q21YL2)
  L-histidinol phosphate + 2-oxoglutarate = 3-(imidazol-4-yl)-2-oxopropyl phosphate + L-glutamate [RHEA:23744]
Step 9 of 9: histidinol dehydrogenase (EC 1.1.1.23). Genes: hisD (Rfer_2946, Q21U96)
  L-histidinol + 2 NAD(+) + H2O = L-histidine + 2 NADH + 3 H(+) [RHEA:20641]
